Pathway: C5-Branched dibasic acid metabolism - Lactiplantibacillus pentosus
KEGG pathway lpg00660
Organism: Lactiplantibacillus pentosus (Prokaryotes > Bacteria > Bacilli > Lactiplantibacillus)
The steps and any description are KEGG's general ones. This genome's genes are matched to them by orthology.
Class: Metabolism > Carbohydrate metabolism

Isoleucine biosynthesis, pyruvate => 2-oxobutanoate (module M00535, partly present):
1. Pyruvate => (R)-2-Methylmalate. Reaction R07399. No gene is listed for this step.
2. (R)-2-Methylmalate <=> 2-Methylmaleate. (R)-2-Methylmalate <=> 2-Methylmaleate + H2O (R03896, EC 4.2.1.35). Catalysed by 3-isopropylmalate/(R)-2-methylmalate dehydratase large subunit: BB562_08765; 3-isopropylmalate/(R)-2-methylmalate dehydratase small subunit: BB562_08760.
3. 2-Methylmaleate <=> D-erythro-3-Methylmalate. 2-Methylmaleate + H2O <=> D-erythro-3-Methylmalate (R03898, EC 4.2.1.35). Catalysed by 3-isopropylmalate/(R)-2-methylmalate dehydratase large subunit: BB562_08765; 3-isopropylmalate/(R)-2-methylmalate dehydratase small subunit: BB562_08760.
4. D-erythro-3-Methylmalate <=> 2-Oxobutanoate. 2-Oxobutanoate + CO2 + NADH + H+ <=> D-erythro-3-Methylmalate + NAD+ (R00994, EC 1.1.1.85). Catalysed by 3-isopropylmalate dehydrogenase: BB562_08770.

Further reactions:
Pyruvate => (S)-2-Acetolactate. (S)-2-Acetolactate + CO2 <=> 2 Pyruvate (R00226, EC 2.2.1.6). Catalysed by acetolactate synthase I/II/III large subunit: BB562_12210.
(S)-2-Acetolactate => (R)-Acetoin. (S)-2-Acetolactate <=> (R)-Acetoin + CO2 (R02948, EC 4.1.1.5). Catalysed by acetolactate decarboxylase: BB562_07575.
